One subsystem of Path2Models BMID000000141714, a genome-scale metabolic model of Anoxybacillus flavithermus (strain DSM 21510 / WK1): 1 reaction and 1 gene.
The model assigns no subsystems; reactions are grouped by the KEGG pathway of their KEGG reaction, so a group may be only a fragment of its pathway. Arrows are two-way because the pipeline did not curate directions.

reaction | equation | compartment | EC | gene rule | PMID
sedoheptulose-7-phosphate:D-glyceraldehyde-3-phosphate glycolaldehydetransferase | sedoheptulose 7-phosphate(2-) + 1-deoxy-1-imino-D-erythrose 4-phosphate <=> 3-amino-3-deoxy-D-fructose 6-phosphate + D-ribose 5-phosphate | intracellular | 2.2.1.-, 2.2.1.1 | tkt [Aflv_1502] | -

Subsystem: Biosynthesis of ansamycins